Plcb1
Organism: Mus musculus (translated from human by orthology)
Identifier: Q9Z1B3
Protein name: 1-phosphatidylinositol 4,5-bisphosphate phosphodiesterase beta-1

Regulation collected from pathway and interaction resources:
- Gnaq (Guanine nucleotide-binding protein G(q) subunit alpha) activates Plcb1 [BioGRID, CA1, Cui2007, HINT, HPRD, KEGG, KEGG-MEDICUS, Lit-BM-17, SIGNOR, Wang; PMID 11753430, 1309799, 1322796, 1846707, 8387502, 16754659, 12193606, 8245028]
- Prkca inhibits Plcb1 [CA1, Cui2007, HPRD, HPRD-phos, KEGG, Kinexus, NetworKIN, PhosphoPoint, PhosphoSite, REACH, SIGNOR, Wang, iPTMnet, phosphoELM; PMID 2211670, 9015864, 9307019, 11278470, 17570479, 9349568, 21338571]
- Gnb2 (Guanine nucleotide-binding protein G(I)/G(S)/G(T) subunit beta-2) activates Plcb1 [CA1, Wang; PMID 1465133, 1465134, 8306983, 8387502, 9307019]
- Gna11 (Guanine nucleotide-binding protein subunit alpha-11) activates Plcb1 [CA1, Cui2007, KEGG, KEGG-MEDICUS, SIGNOR, Wang; PMID 12578375, 27515033]
- Mapk1 (Mitogen-activated protein kinase 1) activates Plcb1 [HPRD, PhosphoPoint, PhosphoSite, SIGNOR, SPIKE, iPTMnet, phosphoELM; PMID 11481231, 11287604]
- Mapk3 (Mitogen-activated protein kinase 3) activates Plcb1 [HPRD, HPRD-phos, PhosphoNetworks, PhosphoPoint, PhosphoSite, SIGNOR, SPIKE, iPTMnet, phosphoELM; PMID 11287604, 11481231]
- Prkaca (cAMP-dependent protein kinase catalytic subunit alpha) inhibits Plcb1 [CA1, Cui2007, KEGG, Wang; PMID 8657310, 9660757]
- Calm1 (Calmodulin-1) activates Plcb1 [CA1, Cui2007, Wang; PMID 12821674]
- Dvl1 (Segment polarity protein dishevelled homolog DVL-1) activates Plcb1 [SIGNOR; PMID 19279717]
- Dvl2 (Segment polarity protein dishevelled homolog DVL-2) activates Plcb1 [SIGNOR; PMID 19279717]
- Dvl3 (Segment polarity protein dishevelled homolog DVL-3) activates Plcb1 [SIGNOR; PMID 19279717]
- Gna14 (Guanine nucleotide-binding protein subunit alpha-14) activates Plcb1 [KEGG-MEDICUS, SIGNOR, Wang; PMID 1334487]
- Gna15 (Guanine nucleotide-binding protein subunit alpha-15) activates Plcb1 [Cui2007, KEGG, KEGG-MEDICUS, SIGNOR, Wang; PMID 1334487]
- Gnas (Neuroendocrine secretory protein 55) activates Plcb1 [SIGNOR; PMID 8245028]
- Gnas (Protein ALEX) activates Plcb1 [SIGNOR; PMID 8245028]
- Gnas (Guanine nucleotide-binding protein G(s) subunit alpha isoforms short) activates Plcb1 [SIGNOR; PMID 8245028]
- Gnas (Guanine nucleotide-binding protein G(s) subunit alpha isoforms XLas) activates Plcb1 [SIGNOR; PMID 8245028]
- Gnb1 (Guanine nucleotide-binding protein G(I)/G(S)/G(T) subunit beta-1) inhibits (majority of sources) or activates Plcb1 [SIGNOR, Wang; PMID 8870665]
- Map2k1 (Dual specificity mitogen-activated protein kinase kinase 1) acts on Plcb1 [PhosphoSite; PMID 11287604]
- Prkcd (Protein kinase C delta type) acts on Plcb1 [HPRD, HPRD-phos, PhosphoPoint, PhosphoSite, iPTMnet, phosphoELM; PMID 11278470]
- Trpm7 (Transient receptor potential cation channel subfamily M member 7) acts on Plcb1 [HPRD, Lit-BM-17, PhosphoPoint; PMID 11941371]
- Signalling regulators without a cited paper, each activates Plcb1: Agt, Ccl11, Ccl4, Ccl7, Cxcl12, Edn1, F2, F2r, F2rl3, Fpr1, Gna12, Gna13, Gnai2, Gnai3, Gnao1, Gnb4, Gng10, Gng11, Gng12, Gng13, Gng2, Gng3, Gng4, Gng5, Gng5c, Gng7, Gng8, Gngt2, Grk2, Lpar3, Ppp1r14a, Tubb4a [Wang]; Cmc1, Csf1r, Gnat3, Gprc6a, Itgav, Prkn, Syk [KEGG]; Gnai1, Gnb3, Gnb5 [KEGG, Wang]; Gngt1, Grm1 [Cui2007, Wang]
- Signalling regulators without a cited paper, each acts on Plcb1: Prkcb, Prkce [HPRD, PhosphoSite, phosphoELM]; Prkcg [HPRD, PhosphoSite, Wang, phosphoELM]
- Signalling regulators without a cited paper, each inhibits Plcb1: Prkg1 [KEGG]
- Foxp3 (Forkhead box protein P3) regulates transcription of Plcb1 [HTRIdb; PMID 20554955]
- Phosphorylation at Ser887 by Prkca [HPRD, KEA, PhosphoSite, REACH, SIGNOR, phosphoELM; PMID 11278470, 17570479, 9349568, 21338571]; Prkca [SIGNOR; PMID 11278470]; Prkcd [HPRD, KEA, PhosphoSite, phosphoELM; PMID 11278470]; Prkcb [HPRD, PhosphoSite, phosphoELM]; Prkcg [HPRD, PhosphoSite, phosphoELM]; Prkce [HPRD, PhosphoSite, phosphoELM]
- Phosphorylation at Ser982 by Mapk3 [HPRD, KEA, PhosphoNetworks, PhosphoSite, SIGNOR, phosphoELM; PMID 11287604]; Mapk1 [HPRD, PhosphoSite, SIGNOR, phosphoELM; PMID 11287604]; Map2k1 [KEA; PMID 11287604]
- Binding partners, no direction known: Camk2a [KEGG, Wang]; Itpr1 [KEGG, Wang]; Nherf1 [BioGRID, HPRD; PMID 10980202]; Ppp3ca [KEGG, Wang]; Tub [Cui2007, Wang]